# Carotenoid biosynthesis - Dictyoglomus turgidum
KEGG pathway dtu00906
Organism: Dictyoglomus turgidum (Prokaryotes > Bacteria > Dictyoglomota > Dictyoglomus)
The steps and any description are KEGG's general ones. This genome's genes are matched to them by orthology.
Only part of this genome's gene assignments is listed here.
Class: Metabolism > Metabolism of terpenoids and polyketides

Reactions
4,4'-Diaponeurosporenic acid <=> Glucosyl-4,4'-diaponeurosporenoate (R07655, EC 2.4.1.-). Catalysed by 4,4'-diaponeurosporenoate glycosyltransferase: Dtur_0335, Dtur_0337.
